Organism: Fusarium albosuccineum. Proteins placed by automatic annotation (unreviewed entries).

Sub-pathway: GMP from XMP (L-Gln route)
Step 1 of 1: GMP synthase (glutamine-hydrolyzing) (EC 6.3.5.2). Genes: FALBO_11976 (A0A8H4L4V9)
  XMP + L-glutamine + ATP + H2O = GMP + L-glutamate + AMP + diphosphate + 2 H(+) [RHEA:11680]

Not placed at a step:
Other members. Genes: FALBO_6179 (A0A8H4P947)

Pathway: GMP biosynthesis (purine metabolism) in Fusarium albosuccineum.
